MapMan bin: Protein modification > phosphorylation > TKL protein kinase superfamily > receptor-like protein kinase (RLCK-II)
Species: Tarenaya hassleriana
Database: MapMan bin assignment (PLAZA 5.0)
Identifier: 18.4.1.33
Parent bin: Protein modification > phosphorylation > TKL protein kinase superfamily

Genes assigned to this bin (1):
- THA.LOC104823318
